L-lysine degradation via saccharopine pathway in Psychrobacter luti

Class: Amino-acid degradation. Proteins placed by automatic annotation (unreviewed entries).

Sub-pathway: glutaryl-CoA from L-lysine
Step 6 of 6: dihydrolipoyllysine-residue succinyltransferase (EC 2.3.1.61). Genes: FHS24_001072 (A0A839TAW6)
  N(6)-[(R)-dihydrolipoyl]-L-lysyl-[protein] + succinyl-CoA = N(6)-[(R)-S(8)-succinyldihydrolipoyl]-L-lysyl-[protein] + CoA [RHEA:15213]
